Coenzyme metabolism > prenylquinone biosynthesis > solanesyl diphosphate synthase activities > solanesyl diphosphate synthase (SPS1/2)
Brassica rapa, MapMan bin assignment (PLAZA 5.0)

Identifier: 7.8.2.1
Parent bin: Coenzyme metabolism > prenylquinone biosynthesis > solanesyl diphosphate synthase activities

Genes assigned to this bin (2):
- BraA06t24454Z
- BraA07t31886Z
